# Viral life cycle - HIV-1 - Leptospira cinconiae
KEGG pathway lcin03250
Organism: Leptospira cinconiae (Prokaryotes > Bacteria > Spirochaetota > Leptospira)
The steps and any description are KEGG's general ones. This genome's genes are matched to them by orthology.
Only part of this genome's gene assignments is listed here.
Class: Genetic Information Processing > Information processing in viruses

Genes
* AB3N61_07400: peptidylprolyl isomerase [K03767; EC 5.2.1.8]
